RNA degradation - Ceratina calcarata (carpenter bee)
KEGG pathway ccal03018
Organism: Ceratina calcarata (carpenter bee) (Eukaryotes > Animals > Insects > Hymenoptera)
Derived from the reference map by orthology, which does not show that the pathway is active here.
Class: Genetic Information Processing > Folding, sorting and degradation

[Interactions and regulation (reference wiring, genes placed by orthology)]
PAN2 binds PAN3.
pAbp binds 108626337 [TOB]/108630378 [TOB]/108632339 [TOB].
pAbp activates PAN3 by binding.
pAbp activates Pop2.

[Genes]
Dcps (108630216): m7GpppX diphosphatase [K12584; EC 3.6.1.59]
Csl4 (108630772): exosome complex component CSL4 [K07573]
Naam (108625384): uncharacterized protein LOC108625384 [K03679]
Rrp40 (108625370): exosome complex component RRP40 [K03681]
108622007: exosome complex component RRP43-like [K12586]
108622681: exosome complex component MTR3-like [K12587]
Rrp42 (108626662): exosome complex component RRP42 isoform X1 [K12589]
Ski6 (108623723): exosome complex component RRP41 isoform X1 [K11600]
Rrp46 (108630965): exosome complex component RRP46 [K12590]
Rrp45 (108621906): exosome complex component RRP45 [K03678]
Dis3 (108632690): exosome complex exonuclease RRP44 isoform X1 [K12585; EC 3.1.13.-]
108631318: exosome component 10 [K12591; EC 3.1.13.-]
108632074: nuclear nucleic acid-binding protein C1D-like [K12592]
Mpp6 (108629009): M-phase phosphoprotein 6 [K12593]
108630310: non-canonical poly(A) RNA polymerase PAPD5-like [K03514; EC 2.7.7.19]
Mtr4 (108625826): exosome RNA helicase MTR4 [K12598; EC 5.6.2.6]
tst (108631734): helicase SKI2W [K12599; EC 5.6.2.6]
108627382: tetratricopeptide repeat protein 37 [K12600]
108632268: WD repeat-containing protein 61 [K12602]
108630703: CCR4-NOT transcription complex subunit 6-like isoform X2 [K12603; EC 3.1.13.4]
Not1 (108625734): CCR4-NOT transcription complex subunit 1 isoform X1 [K12604]
108625094: uncharacterized protein LOC108625094 [K12605]
Not3 (108626859): CCR4-NOT transcription complex subunit 3 isoform X1 [K12580]
Cnot4 (108628758): protein kinase 4 isoform X1 [K10643; EC 2.3.2.27]
Pop2 (108624127): CCR4-NOT transcription complex subunit 7 isoform X1 [K12581]
Rcd-1 (108623308): CCR4-NOT transcription complex subunit 9 [K12606]
108632818: CCR4-NOT transcription complex subunit 10 [K12607]
108628367: ATP-dependent RNA helicase DHX36 isoform X1 [K14442; EC 5.6.2.6]
108624607: poly(A)-specific ribonuclease PARN-like isoform X1 [K01148; EC 3.1.13.4]
108627407: pre-piRNA 3'-exonuclease trimmer-like isoform X1 [K01148; EC 3.1.13.4]
108626337: protein Tob1-like [K14443]
108630378: protein BTG4-like [K14443]
108632339: protein BTG1-like [K14443]
pAbp (108626229): polyadenylate-binding protein 1 [K13126]
PAN2 (108625394): PAN2-PAN3 deadenylation complex catalytic subunit PAN2 isoform X2 [K12571; EC 3.1.13.4]
PAN3 (108629526): PAN2-PAN3 deadenylation complex subunit PAN3 [K12572]
DCP1 (108623495): mRNA-decapping enzyme 1A [K12611; EC 3.-.-.-]
DCP2 (108631635): m7GpppN-mRNA hydrolase [K12613; EC 3.6.1.62]
me31B (108623241): putative ATP-dependent RNA helicase me31b [K12614; EC 5.6.2.7]
Edc3 (108625222): enhancer of mRNA-decapping protein 3 isoform X1 [K12615]
Ge-1 (108630387): enhancer of mRNA-decapping protein 4 [K12616]
Patr-1 (108627304): protein PAT1 homolog 1 isoform X1 [K12617]
pcm (108625725): 5'-3' exoribonuclease 1 [K12618; EC 3.1.13.-]
Rat1 (108627054): 5'-3' exoribonuclease 2 homolog [K12619; EC 3.1.13.-]
108629854: U6 snRNA-associated Sm-like protein LSm1 isoform X1 [K12620]
108631073: U6 snRNA-associated Sm-like protein LSm1 [K12620]
108622391: U6 snRNA-associated Sm-like protein LSm2 [K12621]
LSm3 (108629116): U6 snRNA-associated Sm-like protein LSm3 [K12622]
108630677: U6 snRNA-associated Sm-like protein LSm4 [K12623]
108621984: U6 snRNA-associated Sm-like protein LSm5 [K12624]
108625796: U6 snRNA-associated Sm-like protein LSm6 [K12625]
LSm7 (108624903): U6 snRNA-associated Sm-like protein LSm7 [K12626]
108630620: U6 snRNA-associated Sm-like protein LSm8 [K12627]
108622033: enolase-like [K01689; EC 4.2.1.11]
Eno (108624177): enolase [K01689; EC 4.2.1.11]
PNPase (108626788): polyribonucleotide nucleotidyltransferase 1, mitochondrial isoform X1 [K00962; EC 2.7.7.8]
Pfk (108632079): ATP-dependent 6-phosphofructokinase isoform X1 [K00850; EC 2.7.1.11]
Hsc70-5 (108622320): heat shock 70 kDa protein cognate 5 isoform X1 [K04043]
108633153: heat shock protein 60A-like [K04077; EC 5.6.1.7]
